One subsystem of EMBL GEMs Natronohydrobacter thiooxidans AH01, a genome-scale metabolic model of Natronohydrobacter thiooxidans AH01: 55 reactions and 61 genes.
The model file names no subsystems; reactions are grouped by the subsystem or pathway that their identifiers have in BiGG, VMH, KEGG or MetaCyc, so a group may be only a fragment of its pathway.

1. 2 Phosphoglycolate transport inout via proton symport
   H+ [extracellular space] + 2-Phosphoglycolate [extracellular space] <-> 2-Phosphoglycolate [cytosol] + H+ [cytosol]

2. 3  AMP transport inout via proton symport
   3'-AMP [extracellular space] + H+ [extracellular space] <-> H+ [cytosol] + 3'-AMP [cytosol]

3. 3  CMP transport in via proton symport
   3'-cmp [extracellular space] + H+ [extracellular space] <-> H+ [cytosol] + 3'-cmp [cytosol]

4. Guanosine 3  phsophate transport inout via proton symport
   3'-GMP [extracellular space] + H+ [extracellular space] <-> H+ [cytosol] + 3'-GMP [cytosol]

5. 3  UMP transport in via proton symport
   3'-UMP [extracellular space] + H+ [extracellular space] <-> H+ [cytosol] + 3'-UMP [cytosol]

6. 5 Methylthio D ribose transport inout via proton symport
   5-Methylthio-D-ribose [extracellular space] + H+ [extracellular space] <-> 5-Methylthio-D-ribose [cytosol] + H+ [cytosol]

7. Cadminum transport out via antiport
   Cadmium [cytosol] + H+ [extracellular space] + Potassium [extracellular space] -> H+ [cytosol] + Potassium [cytosol] + Cadmium [extracellular space]
   Genes: WP_071799507.1

8. Oligo-cellulose (6) transport via ABC system
   ATP [cytosol] + H2O [cytosol] + Cellulose (n=6 repeating units) [extracellular space] -> ADP [cytosol] + H+ [cytosol] + Phosphate [cytosol] + Cellulose (n=6 repeating units) [cytosol]

9. Choline sulfate transport in via ABC system
   ATP [cytosol] + H2O [cytosol] + Choline sulfate [extracellular space] -> ADP [cytosol] + H+ [cytosol] + Phosphate [cytosol] + Choline sulfate [cytosol]

10. Citrate transport in via Ni complex
   Citrate [extracellular space] + H+ [extracellular space] + Nickel [extracellular space] -> Citrate [cytosol] + H+ [cytosol] + Nickel [cytosol]

11. Copper export via ATPase, EC 3.6.3.4
   ATP [cytosol] + Cu2+ [cytosol] + H2O [cytosol] -> ADP [cytosol] + H+ [cytosol] + Phosphate [cytosol] + Cu2+ [extracellular space]
   Genes: WP_071796156.1 or WP_084657490.1

12. D-alanine transport via proton symport
   D-Alanine [extracellular space] + H+ [extracellular space] <-> D-Alanine [cytosol] + H+ [cytosol]
   Genes: WP_071799138.1

13. Dextrin transport in via proton symport
   H+ [extracellular space] + Dextrin [extracellular space] -> H+ [cytosol] + Dextrin [cytosol]

14. D-serine transport via proton symport
   H+ [extracellular space] + D-Serine [extracellular space] <-> H+ [cytosol] + D-Serine [cytosol]
   Genes: WP_071799138.1

15. Iron (II) transport via ABC system
   ATP [cytosol] + H2O [cytosol] + Fe2+ [extracellular space] -> ADP [cytosol] + Fe2+ [cytosol] + H+ [cytosol] + Phosphate [cytosol]
   Genes: WP_071798827.1 or (WP_071796832.1 and WP_071798231.1 and WP_071799219.1)

16. Ferric iron uptake, plasma membrane
   Fe3+ [extracellular space] -> Fe3+ [cytosol]

17. Formate transport in via proton symport
   Formate [extracellular space] + H+ [extracellular space] -> Formate [cytosol] + H+ [cytosol]
   Genes: WP_071796767.1

18. D-fructose transport via PEP:Pyr PTS
   Phosphoenolpyruvate [cytosol] + D-Fructose [extracellular space] -> D-Fructose 1-phosphate [cytosol] + Pyruvate [cytosol]
   Genes: WP_071796966.1

19. D-galactonate transport via proton symport, reversible
   D-Galactonate [extracellular space] + H+ [extracellular space] <-> D-Galactonate [cytosol] + H+ [cytosol]

20. Galactarate transport in via proton symport
   H+ [extracellular space] + D Galactarate [extracellular space] -> H+ [cytosol] + D Galactarate [cytosol]

21. Galactitol transport via PEP:Pyr PTS
   Phosphoenolpyruvate [cytosol] + Galactitol [extracellular space] -> Galactitol 1-phosphate [cytosol] + Pyruvate [cytosol]

22. D-galacturonate transport via proton symport, reversible
   D-Galacturonate [extracellular space] + H+ [extracellular space] <-> D-Galacturonate [cytosol] + H+ [cytosol]
   Genes: WP_084657608.1

23. D-glucose transport via ABC system, EC 3.6.3.17
   ATP [cytosol] + H2O [cytosol] + D-Glucose [extracellular space] -> ADP [cytosol] + D-Glucose [cytosol] + H+ [cytosol] + Phosphate [cytosol]
   Genes: WP_071795919.1 and WP_071796893.1 and WP_071797671.1

24. D-glucuronate transport via proton symport, reversible
   D-Glucuronate [extracellular space] + H+ [extracellular space] <-> D-Glucuronate [cytosol] + H+ [cytosol]
   Genes: WP_084657608.1

25. L-glutamate transport via ABC system, EC 3.6.3.21
   ATP [cytosol] + H2O [cytosol] + L-Glutamate [extracellular space] -> ADP [cytosol] + L-Glutamate [cytosol] + H+ [cytosol] + Phosphate [cytosol]
   Genes: WP_071796357.1 and WP_071796502.1

26. Glycine transport via ABC system
   ATP [cytosol] + H2O [cytosol] + Glycine [periplasm] -> ADP [cytosol] + Glycine [cytosol] + H+ [cytosol] + Phosphate [cytosol]
   Genes: (WP_071798380.1 and WP_071798382.1 and WP_071798384.1 and WP_071798386.1) or (WP_071798998.1 and WP_071799000.1 and WP_071799002.1 and WP_071799006.1 and WP_071799295.1)

27. Glycine betaine transport via proton symport, reversible
   Glycine betaine [extracellular space] + H+ [extracellular space] <-> Glycine betaine [cytosol] + H+ [cytosol]
   Genes: WP_071797018.1

28. Hexadecanoate transport via proton symport
   H+ [periplasm] + Hexadecanoate (n-C16:0) [periplasm] -> H+ [cytosol] + Hexadecanoate (n-C16:0) [cytosol]
   Genes: WP_071794963.1

29. L lysine transport out via proton antiport reversible
   L-Lysine [cytosol] + H+ [extracellular space] -> H+ [cytosol] + L-Lysine [extracellular space]
   Genes: WP_071796459.1

30. D malate transport in via proton symport
   H+ [extracellular space] + D-Malate [extracellular space] -> H+ [cytosol] + D-Malate [cytosol]

31. Maltose transport via ABC system, EC 3.6.3.19
   ATP [cytosol] + H2O [cytosol] + Maltose [extracellular space] -> ADP [cytosol] + H+ [cytosol] + Maltose [cytosol] + Phosphate [cytosol]
   Genes: WP_071795919.1 and WP_071796893.1 and WP_071797671.1

32. MALTHPabc
   ATP [cytosol] + H2O [cytosol] + Maltoheptaose [extracellular space] -> ADP [cytosol] + H+ [cytosol] + Maltoheptaose [cytosol] + Phosphate [cytosol]
   Genes: WP_071795919.1 and WP_071796893.1 and WP_071797671.1

33. Magnesium transport in/out via permease (no H+)
   Magnesium [extracellular space] -> Magnesium [cytosol]
   Genes: WP_071798524.1

34. Manganese transport via ABC system, EC 3.6.3.35
   ATP [cytosol] + H2O [cytosol] + Mn2+ [extracellular space] -> ADP [cytosol] + H+ [cytosol] + Mn2+ [cytosol] + Phosphate [cytosol]
   Genes: WP_071797857.1 and WP_071797859.1 and WP_071797861.1 and WP_071797863.1

35. Ammonia ireversible transport (periplasm)
   H+ [periplasm] + Ammonium [periplasm] -> H+ [cytosol] + Ammonium [cytosol]
   Genes: WP_071797767.1

36. O-antigen unit (O5) translocase
   H+ [periplasm] + Undecaprenyl diphosphate galactose-rhamnose-mannose-abequose-acetyl [cytosol] -> H+ [cytosol] + Undecaprenyl diphosphate galactose-rhamnose-mannose-abequose-acetyl [periplasm]

37. O-antigen unit (O5) translocase
   Undecaprenyl diphosphate galactose-rhamnose-mannose-abequose-acetyl [periplasm] -> Undecaprenyl diphosphate galactose-rhamnose-mannose-abequose-acetyl [extracellular space]

38. Phosphate transport in/out via three Na+ symporter
   3 Sodium [extracellular space] + Phosphate [extracellular space] -> 3 Sodium [cytosol] + Phosphate [cytosol]
   Genes: WP_084657459.1

39. Putrescine transport via ABC system, EC 3.6.3.31
   ATP [cytosol] + H2O [cytosol] + Putrescine [extracellular space] -> ADP [cytosol] + H+ [cytosol] + Phosphate [cytosol] + Putrescine [cytosol]
   Genes: (WP_071795006.1 and WP_071795007.1 and WP_071795114.1 and WP_071795115.1) or (WP_071798609.1 and WP_071798611.1 and WP_071798612.1 and WP_071799260.1)

40. Agmatine/putrescine antiporter (periplasm)
   Putrescine [cytosol] + Agmatine [periplasm] <-> Agmatine [cytosol] + Putrescine [periplasm]
   Genes: WP_071798346.1

41. Raffinose transport in via proton symport
   H+ [extracellular space] + Raffinose [extracellular space] -> H+ [cytosol] + Raffinose [cytosol]

42. D-ribose transport via ABC system, EC 3.6.3.17
   ATP [cytosol] + H2O [cytosol] + D-Ribose [extracellular space] -> ADP [cytosol] + H+ [cytosol] + Phosphate [cytosol] + D-Ribose [cytosol]
   Genes: (WP_071795919.1 and WP_071796893.1 and WP_071797671.1) or (WP_071795185.1 and WP_071795186.1 and WP_071795187.1 and WP_071795188.1)

43. L-serine transport via ABC system (periplasm)
   ATP [cytosol] + H2O [cytosol] + L-Serine [periplasm] -> ADP [cytosol] + H+ [cytosol] + Phosphate [cytosol] + L-Serine [cytosol]
   Genes: WP_071798998.1 and WP_071799000.1 and WP_071799002.1 and WP_071799006.1 and WP_071799295.1

44. Sulfate transport in via proton symport
   H+ [extracellular space] + Sulfate [extracellular space] -> H+ [cytosol] + Sulfate [cytosol]
   Genes: WP_071794907.1 or WP_084657707.1

45. Spermidine transport via ABC system, EC 3.6.3.31
   ATP [cytosol] + H2O [cytosol] + Spermidine [extracellular space] -> ADP [cytosol] + H+ [cytosol] + Phosphate [cytosol] + Spermidine [cytosol]
   Genes: WP_071795006.1 and WP_071795007.1 and WP_071795114.1 and WP_071795115.1

46. Sulfur diffusion
   Sulfur [extracellular space] <-> Sulfur [cytosol]
   Genes: none (spontaneous)

47. Sucrose ABC transporter (periplasm)
   ATP [cytosol] + H2O [cytosol] + Sucrose [periplasm] -> ADP [cytosol] + H+ [cytosol] + Phosphate [cytosol] + Sucrose [cytosol]
   Genes: WP_071797230.1 and WP_071797887.1 and WP_071797889.1 and WP_071797891.1

48. Sulfate transport via ABC system, EC 3.6.3.25
   ATP [cytosol] + H2O [cytosol] + Sulfate [extracellular space] -> ADP [cytosol] + H+ [cytosol] + Phosphate [cytosol] + Sulfate [cytosol]
   Genes: WP_084657707.1

49. Tartrate/succinate antiporter
   Succinate [cytosol] + L-tartrate [extracellular space] <-> L-tartrate [cytosol] + Succinate [extracellular space]

50. Thiamine transport via ABC system
   ATP [cytosol] + H2O [cytosol] + Thiamin [extracellular space] -> ADP [cytosol] + H+ [cytosol] + Phosphate [cytosol] + Thiamin [cytosol]
   Genes: WP_071794947.1 and WP_071794948.1 and WP_071794949.1

51. Trehalose  transport via ABC system
   ATP [cytosol] + H2O [cytosol] + Trehalose [extracellular space] -> ADP [cytosol] + H+ [cytosol] + Phosphate [cytosol] + Trehalose [cytosol]
   Genes: WP_071795919.1 and WP_071796893.1 and WP_071797671.1

52. Thiosulfate transport via ABC system, EC 3.6.3.25
   ATP [cytosol] + H2O [cytosol] + Thiosulfate [extracellular space] -> ADP [cytosol] + H+ [cytosol] + Phosphate [cytosol] + Thiosulfate [cytosol]
   Genes: WP_084657707.1

53. Xanthine transport in via proton symport
   H+ [extracellular space] + Xanthine [extracellular space] -> H+ [cytosol] + Xanthine [cytosol]
   Genes: WP_071798047.1

54. D-xylose transport via ABC system
   ATP [cytosol] + H2O [cytosol] + D-Xylose [extracellular space] -> ADP [cytosol] + H+ [cytosol] + Phosphate [cytosol] + D-Xylose [cytosol]
   Genes: (WP_071795919.1 and WP_071796893.1 and WP_071797671.1) or (WP_071796530.1 and WP_071796532.1 and WP_071796652.1)

55. Zinc transport out via antiport
   Zinc [cytosol] + H+ [extracellular space] + Potassium [extracellular space] -> H+ [cytosol] + Potassium [cytosol] + Zinc [extracellular space]
   Genes: WP_071799507.1

Genes: WP_071798346.1, WP_071799507.1, WP_071796156.1, WP_084657490.1, WP_071799138.1, WP_071798827.1, WP_071796832.1, WP_071798231.1, WP_071799219.1, WP_071796767.1, WP_071796966.1, WP_084657608.1, WP_071795919.1, WP_071796893.1, WP_071797671.1, WP_071796357.1, WP_071796502.1, WP_071798380.1, WP_071798382.1, WP_071798384.1, WP_071798386.1, WP_071798998.1, WP_071799000.1, WP_071799002.1, WP_071799006.1, WP_071799295.1, WP_071797018.1, WP_071794963.1, WP_071796459.1, WP_071798524.1, WP_071797857.1, WP_071797859.1, WP_071797861.1, WP_071797863.1, WP_071797767.1, WP_084657459.1, WP_071795006.1, WP_071795007.1, WP_071795114.1, WP_071795115.1, WP_071798609.1, WP_071798611.1, WP_071798612.1, WP_071799260.1, WP_071795185.1, WP_071795186.1, WP_071795187.1, WP_071795188.1, WP_071794907.1, WP_084657707.1, WP_071797230.1, WP_071797887.1, WP_071797889.1, WP_071797891.1, WP_071794947.1, WP_071794948.1, WP_071794949.1, WP_071798047.1, WP_071796530.1, WP_071796532.1, WP_071796652.1

Subsystem: Transport